Gluconeogenesis in Candidatus Gullanella endobia

Class: Carbohydrate biosynthesis. Proteins placed by automatic annotation (unreviewed entries).

Member: glucose-6-phosphate isomerase (EC 5.3.1.9). Genes: pgi (FVIR_GE00445, A0A143WRB6)
  alpha-D-glucose 6-phosphate = beta-D-fructose 6-phosphate [RHEA:11816]
Member: triose-phosphate isomerase (EC 5.3.1.1). Genes: tpiA (FVIR_GE00380, A0A143WR59)
  D-glyceraldehyde 3-phosphate = dihydroxyacetone phosphate [RHEA:18585]
